Starch biosynthesis

Organism: Nicotiana attenuata
Source: Plant Reactome R-NAT-1119477; GO: starch biosynthetic process (GO:0019252)

Inferred computationally, by protein orthology, from the curated rice pathway; names of forms and residue numbers follow that pathway's proteins.

Part of: Carbohydrate metabolism; Root gravitropism; Regulatory network of nutrient accumulation

Steps, following the curated links (steps without a link are placed after those that make their inputs):

Step 1: Glucose-6-phosphate isomerase
Fru(6)P => G6P
Location: cytosol
Where:
  Fru(6)P = beta-D-fructofuranose 6-phosphate(2-)
  G6P = alpha-D-glucose 6-phosphate(2-)

Step 2: Glucose-6-phosphate/phosphate transport
G6P [cytosol] => G6P [amyloplast]
Catalyst: Homologues of OsGPT1 [amyloplast], glucose-6-phosphate transmembrane transporter activity
Where:
  Homologues of OsGPT1 = any of LOC109229228, GPT1, GPT2_1, GPT2_0

Step 3: Phosphoglucomutase
G6P => G1P
Location: cytosol
Catalyst: phosphoglucomutase, phosphoglucomutase activity (EC 5.4.2.2)
Where:
  G1P = alpha-D-glucose 1-phosphate(2-)
  phosphoglucomutase = any of Homologues of phosphoglucomutase, PGMP
  Homologues of phosphoglucomutase = any of LOC109229085, A4A49_24734, LOC109236830
Follows, from another pathway: UTP--glucose-1-phosphate uridylyltransferase (in Galactose degradation II)
Followed by: step 8, step 4
Leads on, in another pathway, to: UTP--glucose-1-phosphate uridylyltransferase (in Galactose degradation II); alpha-D-glucose 6-phosphate <=> fructose-6-phosphate [cytosol] (in Cytosolic glycolysis); UTP--glucose-1-phosphate uridylyltransferase (in Sucrose biosynthesis)

Step 4: Glucose-1-phosphate adenylyltransferase (amyloplast)
G1P + ATP + H+ => PPi + ADP-alpha-D-glucose
Location: amyloplast
Catalyst: AGPase-amyloplast-located, glucose-1-phosphate adenylyltransferase activity (EC 2.7.7.27)
Where:
  ADP-alpha-D-glucose = ADP alpha-D-glucoside
  AGPase-amyloplast-located = complex of 2 GLGS, 2 AGPL
  AGPL = any of AGPS3, Homologues of AGPL3
  Homologues of AGPL3 = any of AGPS2_1, AGPS1

Step 5: Starch synthase (amyloplast)
ADP-alpha-D-glucose + (1,4-alpha-glycosyl)n => (1,4-alpha-glycosyl)n + ADP + H+
Location: amyloplast
Catalyst: soluble Starch Synthase (SSs), alpha-1,4-glucan glucosyltransferase (ADP-glucose donor) activity (EC 2.4.1.21)
Where:
  (1,4-alpha-glycosyl)n = (1->4)-alpha-D-glucan
  soluble Starch Synthase (SSs) = any of SS3, LOC109229481, LOC109238231, SSY1, soluble Starch Synthase (SSIIIA/SSIII-2) (SS3)
Followed by: step 6

Step 6: Amylopectin formation is catalyzed by the starch branching enzyme (SBE), starch de-branching (DBE) enzymes/Isoamylase (ISA), and pullulanase.
(1,4-alpha-glycosyl)n => amylopectin
Location: amyloplast
Catalyst: SBE and DBE enzymes, 1,4-alpha-glucan branching enzyme activity (EC 2.4.1.18)
Where:
  SBE and DBE enzymes = any of SBEI, SBE3, SBE1, ISA2, ISA3 (LOC109212100), PU1

Step 7: Amylose biosynthesis by Granule-Bound Starch Synthase (GBSS)
ADP-alpha-D-glucose + (1,4-alpha-glycosyl)n => amylose + ADP + H+
Location: amyloplast
Catalyst: granule-bound Starch Synthase (GBSS), alpha-1,4-glucan glucosyltransferase (ADP-glucose donor) activity (EC 2.4.1.21)
Where:
  granule-bound Starch Synthase (GBSS) = any of granule-bound starch synthase 1 (GBSSI, or Waxy) (LOC109237066), LOC109237066

Step 8: ADP-glucose pyrophosphorylase (AGPase)
G1P + H+ + ATP => ADP-D-glucose + PPi
Location: cytosol
Catalyst: AGPase-cytosolic, glucose-1-phosphate adenylyltransferase activity (EC 2.7.7.27)
Where:
  ADP-D-glucose = ADP alpha-D-glucoside
  AGPase-cytosolic = complex of 2 Homologues of AGPL2, 2 GLGS
  Homologues of AGPL2 = any of AGPS2_1, AGPS1

Step 9: Phosphoglucomutase (plastid stroma)
G6P => G1P
Location: amyloplast
Catalyst: phosphoglucomutase, phosphoglucomutase activity (EC 5.4.2.2)
Follows, from another pathway: UTP--glucose-1-phosphate uridylyltransferase (in Galactose degradation II)

Genes (25): A4A49_24734, AGPS1, AGPS2_1, AGPS3, GLGS, GPT1, GPT2_0, GPT2_1, ISA2, LOC109212100, LOC109229085, LOC109229228, LOC109229481, LOC109236829, LOC109236830, LOC109237066, LOC109238065, LOC109238231, PGMP, PU1, SBE1, SBE3, SBEI, SS3, SSY1